Organism: Helianthus annuus
Source: MapMan bin assignment (PLAZA 5.0)

Genes assigned to this bin (40):
HanXRQChr01g0009521, HanXRQChr01g0024881, HanXRQChr04g0114001, HanXRQChr05g0134961, HanXRQChr06g0165191, HanXRQChr06g0178721, HanXRQChr07g0201381, HanXRQChr07g0203691, HanXRQChr08g0210821, HanXRQChr08g0220891, HanXRQChr08g0227911, HanXRQChr08g0236981, HanXRQChr09g0262011, HanXRQChr09g0264741, HanXRQChr09g0270611, HanXRQChr10g0286571, HanXRQChr11g0322221, HanXRQChr11g0325311, HanXRQChr12g0366791, HanXRQChr12g0369581, HanXRQChr12g0378631, HanXRQChr12g0378641, HanXRQChr12g0378651, HanXRQChr12g0378661, HanXRQChr12g0378671,
HanXRQChr12g0378681, HanXRQChr13g0386941, HanXRQChr13g0414031, HanXRQChr13g0415791, HanXRQChr13g0415821, HanXRQChr14g0429611, HanXRQChr14g0437951, HanXRQChr14g0443481, HanXRQChr14g0460101, HanXRQChr15g0463181, HanXRQChr15g0486391, HanXRQChr16g0500671, HanXRQChr16g0503111, HanXRQChr16g0503121, HanXRQChr17g0570851

MapMan bin: Cell wall organisation > cell wall proteins > expansin activities > alpha-class expansin
Identifier: 21.4.2.1
Parent bin: Cell wall organisation > cell wall proteins > expansin activities
